# Protein homeostasis > proteolysis > metallopeptidase activities > aminopeptidase activities

Organism: Carpinus fangiana
Source: MapMan bin assignment (PLAZA 5.0)

Protein homeostasis > proteolysis > metallopeptidase activities > aminopeptidase activities > M24-class methionyl aminopeptidase (MAP1) (2):
- Cfa011193
- Cfa018624

Protein homeostasis > proteolysis > metallopeptidase activities > aminopeptidase activities > M17-class leucyl aminopeptidase (LAP) (1):
Cfa020826

Protein homeostasis > proteolysis > metallopeptidase activities > aminopeptidase activities > M18-class aspartyl aminopeptidase (DAP) (5):
Cfa018860 Cfa011262 Cfa023690 Cfa018859 Cfa018862

Protein homeostasis > proteolysis > metallopeptidase activities > aminopeptidase activities > M1-class neutral/aromatic-hydroxyl amino acid aminopeptidase (8):
Cfa001575, Cfa003551, Cfa017986, Cfa017989, Cfa017991, Cfa017993, Cfa024826, Cfa025517

Protein homeostasis > proteolysis > metallopeptidase activities > aminopeptidase activities > M20-class IAA-amino acid hydrolase (7):
Cfa003140, Cfa003616, Cfa009098, Cfa016146, Cfa018582, Cfa024053, Cfa025017

Identifier: 19.4.5.6
Parent bin: Protein homeostasis > proteolysis > metallopeptidase activities
Child terms with annotated genes: Protein homeostasis > proteolysis > metallopeptidase activities > aminopeptidase activities > M24-class methionyl aminopeptidase (MAP1) (2); Protein homeostasis > proteolysis > metallopeptidase activities > aminopeptidase activities > M17-class leucyl aminopeptidase (LAP) (1); Protein homeostasis > proteolysis > metallopeptidase activities > aminopeptidase activities > M18-class aspartyl aminopeptidase (DAP) (5); Protein homeostasis > proteolysis > metallopeptidase activities > aminopeptidase activities > M1-class neutral/aromatic-hydroxyl amino acid aminopeptidase (8); Protein homeostasis > proteolysis > metallopeptidase activities > aminopeptidase activities > M20-class IAA-amino acid hydrolase (7)
